EIF5A hypusination in Trypanosoma rangeli

Class: Protein modification. Proteins placed by automatic annotation (unreviewed entries).

Member: deoxyhypusine monooxygenase (EC 1.14.99.29). Genes: TraAM80_03093 (A0A3R7KQN3)
  [eIF5A protein]-deoxyhypusine + AH2 + O2 = [eIF5A protein]-hypusine + A + H2O [RHEA:14101]
